One subsystem of AGORA2 Kluyvera intermedia FOSA7093, a genome-scale metabolic model of Kluyvera intermedia FOSA7093, version 2.01: 30 reactions and 20 genes.
Reactions are grouped by the subsystem they have in other AGORA2 strains.

1. 3-deoxy-D-manno-octulosonic-acid 8-phosphate synthease, reversible, EC 2.5.1.55
   D-Arabinose 5-phosphate + H2O + Phosphoenolpyruvate <-> 3-Deoxy-D-manno-octulosonate 8-phosphate + phosphate  (cytoplasm)
   Genes: AB182_RS13495

2. 3-deoxy-manno-octulosonate-8-phosphatase, EC 3.1.3.45
   H2O + 3-Deoxy-D-manno-octulosonate 8-phosphate -> 3-Deoxy-D-manno-2-octulosonate + phosphate  (cytoplasm)
   Genes: AB182_RS28325

3. 3-deoxy-manno-octulosonate cytidylyltransferase, EC 2.7.7.38
   CTP + 3-Deoxy-D-manno-2-octulosonate -> CMP-3-deoxy-D-manno-octulosonate + Diphosphate  (cytoplasm)
   Genes: AB182_RS16490

4. 3-deoxy-D-manno-octulosonic acid transferase, EC 2.4.99.13
   CMP-3-deoxy-D-manno-octulosonate + KDO-lipid IV(A) <-> CMP + H+ + KDO(2)-lipid IV(A)  (cytoplasm)
   Genes: AB182_RS26050

5. Endotoxin Synthesis (lauroyl transferase), EC 2.3.1.-
   Dodecanoyl-ACP (n-C12:0ACP) + KDO(2)-lipid IV(A) -> acyl carrier protein + KDO(2)-lipid IV(A) with laurate  (cytoplasm)
   Genes: AB182_RS15610 or AB182_RS09355 or AB182_RS10355

6. Endotoxin Synthesis (myristoyl transferase), EC 2.3.1.-
   KDO(2)-lipid IV(A) with laurate + Myristoyl-ACP (n-C14:0ACP) -> acyl carrier protein + KDO(2)-lipid (A)  (cytoplasm)

7. heptosyltransferase I (LPS core synthesis), EC 2.4.1.-
   ADP-L-glycero-D-manno-heptose + KDO(2)-lipid (A) -> ADP + H+ + heptosyl-kdo2-lipidA  (cytoplasm)
   Genes: AB182_RS26095

8. heptosyltransferase II (LPS core synthesis), EC 2.4.1.-
   ADP-L-glycero-D-manno-heptose + heptosyl-kdo2-lipidA -> ADP + H+ + heptosyl-heptosyl-kdo2-lipidA  (cytoplasm)
   Genes: AB182_RS26100

9. LPS heptose kinase I (LPS core synthesis), EC 2.7.1.166
   ATP + heptosyl-heptosyl-kdo2-lipidA -> ADP + H+ + phospho-heptosyl-heptosyl-kdo2-lipidA  (cytoplasm)

10. heptosyltransferase III (LPS core synthesis), EC 2.4.1.-
   ADP-L-glycero-D-manno-heptose + phospho-heptosyl-heptosyl-kdo2-lipidA -> ADP + H+ + heptosyl-phospho-heptosyl-heptosyl-kdo2-lipidA  (cytoplasm)
   Genes: AB182_RS26070

11. LPS heptose kinase II (LPS core synthesis), EC 2.7.1.167
   ATP + heptosyl-phospho-heptosyl-heptosyl-kdo2-lipidA -> ADP + H+ + phospho-heptosyl-phospho-heptosyl-heptosyl-kdo2-lipidA  (cytoplasm)

12. 3-deoxy-D-manno-octulosonic acid transferase III (LPS core biosynthesis), EC 2.4.99.12
   CMP-3-deoxy-D-manno-octulosonate + phospho-heptosyl-phospho-heptosyl-heptosyl-kdo2-lipidA -> CMP + H+ + kdo-phospho-heptosyl-phospho-heptosyl-heptosyl-kdo2-lipidA  (cytoplasm)
   Genes: AB182_RS26090

13. rhamnosyltransferase I (LPS core biosynthesis), EC 2.4.1.-
   dTDP-L-rhamnose + kdo-phospho-heptosyl-phospho-heptosyl-heptosyl-kdo2-lipidA -> dTDP + H+ + inner core oligosaccharide lipid A (E coli)  (cytoplasm)

14. glucosyltransferase I (LPS core synthesis), EC 2.4.1.-
   inner core oligosaccharide lipid A (E coli) + UDPglucose -> glucosyl-inner core oligosaccharide lipid A + H+ + UDP  (cytoplasm)
   Genes: AB182_RS26065

15. galactosyltransferase I (LPS core synthesis), EC 2.4.1.-
   glucosyl-inner core oligosaccharide lipid A + UDPglucose -> galactosyl-glucosyl-inner core oligosaccharide lipid A + H+ + UDP  (cytoplasm)

16. glucosyltransferase II (LPS core synthesis), EC 2.4.1.-
   galactosyl-glucosyl-inner core oligosaccharide lipid A + UDPglucose -> glucosyl-galactosyl-glucosyl-inner core oligosaccharide lipid A + H+ + UDP  (cytoplasm)

17. glucosyltransferase III (LPS core synthesis), EC 2.4.1.-
   glucosyl-galactosyl-glucosyl-inner core oligosaccharide lipid A + UDPglucose -> glucosyl-glucosyl-galactosyl-glucosyl-inner core oligosaccharide lipid A + H+ + UDP  (cytoplasm)

18. heptosyltransferase IV (LPS core synthesis), EC 2.4.1.56
   ADP-L-glycero-D-manno-heptose + glucosyl-glucosyl-galactosyl-glucosyl-inner core oligosaccharide lipid A -> ADP + core oligosaccharide lipid A + H+  (cytoplasm)

19. 3-deoxy-D-manno-octulosonic acid transferase, EC 2.4.99.12
   CMP-3-deoxy-D-manno-octulosonate + 2,3,23-Tetrakis(beta-hydroxymyristoyl)-D-glucosaminyl-1,6-beta-D-glucosamine 1,4-bisphosphate -> CMP + H+ + KDO-lipid IV(A)  (cytoplasm)
   Genes: AB182_RS26050

20. sedoheptulose 7-phosphate isomerase (reversible), EC 5.3.1.-
   Sedoheptulose 7-phosphate <-> D-Glycero-D-manno-heptose 7-phosphate  (cytoplasm)

21. D-glycero-D-manno-heptose 7-phosphate kinase, EC 2.7.1.167, 2.7.7.70
   ATP + D-Glycero-D-manno-heptose 7-phosphate -> ADP + D-Glycero-D-manno-heptose 1,7-bisphosphate + H+  (cytoplasm)

22. D-glycero-D-manno-heptose 1,7-bisphosphate phosphatase, EC 3.1.3.82, 3.1.3.83
   D-Glycero-D-manno-heptose 1,7-bisphosphate + H2O -> D-Glycero-D-manno-heptose 1-phosphate + phosphate  (cytoplasm)
   Genes: AB182_RS20750

23. D-glycero-D-manno-hepose 1-phosphate adenyltransferase, EC 2.7.1.167, 2.7.7.70
   ATP + D-Glycero-D-manno-heptose 1-phosphate + H+ -> ADP-D-glycero-D-manno-heptose + Diphosphate  (cytoplasm)

24. ADP-D-glycero-D-manno-heptose epimerase, EC 5.1.3.20
   ADP-D-glycero-D-manno-heptose -> ADP-L-glycero-D-manno-heptose  (cytoplasm)
   Genes: AB182_RS26105

25. dTDP-4-dehydrorhamnose reductase, reversible, EC 1.1.1.133
   dTDP-4-dehydro-6-deoxy-L-mannose(2-) + H+ + NADPH <-> dTDP-L-rhamnose + NADP+  (cytoplasm)
   Genes: AB182_RS07900

26. UDP-3-O-acetylglucosamine deacetylase, EC 3.5.1.108
   H2O + UDP-3-O-(3-hydroxytetradecanoyl)-N-acetylglucosamine -> Acetate + UDP-3-O-(3-hydroxytetradecanoyl)-D-glucosamine  (cytoplasm)
   Genes: AB182_RS21215

27. UDP-3-O-(3-hydroxymyristoyl)glucosamine acyltransferase, EC 2.3.1.191
   (R)-3-Hydroxytetradecanoyl-[acyl-carrier protein] + UDP-3-O-(3-hydroxytetradecanoyl)-D-glucosamine -> acyl carrier protein + H+ + UDP-2,3-bis(3-hydroxytetradecanoyl)glucosamine  (cytoplasm)
   Genes: AB182_RS20855

28. Lipid A disaccaride synthase, EC 2.4.1.182
   2,3-Bis(3-hydroxytetradecanoyl)-beta-D-glucosaminyl 1-phosphate + UDP-2,3-bis(3-hydroxytetradecanoyl)glucosamine -> H+ + Lipid A Disaccharide + UDP  (cytoplasm)
   Genes: AB182_RS20840

29. Tetraacyldisaccharide 4kinase, EC 2.7.1.130
   ATP + Lipid A Disaccharide -> ADP + H+ + 2,3,23-Tetrakis(beta-hydroxymyristoyl)-D-glucosaminyl-1,6-beta-D-glucosamine 1,4-bisphosphate  (cytoplasm)
   Genes: AB182_RS16505

30. UDP-sugar hydrolase, EC 3.6.1.45
   H2O + UDP-2,3-bis(3-hydroxytetradecanoyl)glucosamine -> 2 H+ + 2,3-Bis(3-hydroxytetradecanoyl)-beta-D-glucosaminyl 1-phosphate + UMP  (cytoplasm)
   Genes: AB182_RS19355

Subsystem: Lipopolysaccharide biosynthesis